One subsystem of AGORA2 Bacillus cereus subsp cytotoxis NVH 391 98, a genome-scale metabolic model of Bacillus cereus subsp cytotoxis NVH 391 98, version 2.01: 3 reactions and 3 genes.

1. Diphosphomevalonate Decarboxylase, Cytosol
   (R)-5-Diphosphomevalonate + ATP -> ADP + CO2 + Isopentenyl diphosphate + phosphate  (cytosol)
   Genes: hemE

2. Isopentenyl-Diphosphate D-Isomerase, EC 5.3.3.2
   Isopentenyl diphosphate <-> Dimethylallyl diphosphate  (cytosol)
   Genes: fni

3. (2E,6E)-farnesyl-diphosphate diphosphate-lyase(alpha-farnesene-forming)
   Farnesyl diphosphate <-> alpha-Farnesene + Diphosphate  (cytosol)
   Genes: aroC or aroC

Genes: hemE, aroC, fni

Subsystem: Squalene and cholesterol synthesis